Pathway: Terpenoid backbone biosynthesis - Anser brachyrhynchus (Pink-footed goose)
KEGG pathway abrc00900
Organism: Anser brachyrhynchus (Pink-footed goose)
Derived from the reference map by orthology, which does not show that the pathway is active here.
Only part of this genome's gene assignments is listed here.
Class: Metabolism > Metabolism of terpenoids and polyketides

C10-C20 isoprenoid biosynthesis, non-plant eukaryotes (module M00367, complete in this genome)
Step 1: Dimethylallyl diphosphate + Isopentenyl diphosphate => Geranyl diphosphate. Dimethylallyl diphosphate + Isopentenyl diphosphate <=> Diphosphate + Geranyl diphosphate (R01658, EC 2.5.1.1). Catalysed by farnesyl diphosphate synthase: FDPS (308183881); geranylgeranyl diphosphate synthase, type III: GGPS1 (308193515).
Step 2: Geranyl diphosphate + Isopentenyl diphosphate => trans,trans-Farnesyl diphosphate. Geranyl diphosphate + Isopentenyl diphosphate <=> Diphosphate + trans,trans-Farnesyl diphosphate (R02003, EC 2.5.1.10). Catalysed by farnesyl diphosphate synthase: FDPS; geranylgeranyl diphosphate synthase, type III: GGPS1.
Step 3: trans,trans-Farnesyl diphosphate + Isopentenyl diphosphate => Geranylgeranyl diphosphate. trans,trans-Farnesyl diphosphate + Isopentenyl diphosphate <=> Diphosphate + Geranylgeranyl diphosphate (R02061, EC 2.5.1.29). Catalysed by geranylgeranyl diphosphate synthase, type III: GGPS1.

Further reactions
- (S)-3-Hydroxy-3-methylglutaryl-CoA => (R)-Mevalonate. (R)-Mevalonate + CoA + 2 NADP+ <=> (S)-3-Hydroxy-3-methylglutaryl-CoA + 2 NADPH + 2 H+ (R02082, EC 1.1.1.34). Catalysed by hydroxymethylglutaryl-CoA reductase (NADPH): HMGCR (308185472).
- (R)-Mevalonate => (R)-5-Phosphomevalonate. ATP + (R)-Mevalonate <=> ADP + (R)-5-Phosphomevalonate (R02245, EC 2.7.1.36). Catalysed by mevalonate kinase: MVK (308179330).
- trans,trans-Farnesyl diphosphate => ditrans,polycis-Polyprenyl diphosphate. trans,trans-Farnesyl diphosphate + n Isopentenyl diphosphate <=> ditrans,polycis-Polyprenyl diphosphate + n Diphosphate (R05556, EC 2.5.1.87). Catalysed by dehydrodolichyl diphosphate syntase complex subunit NUS1: NUS1 (308193414).
- trans,trans-Farnesyl diphosphate => S-Farnesyl protein. trans,trans-Farnesyl diphosphate + Protein-cysteine <=> S-Farnesyl protein + Diphosphate (R09844, EC 2.5.1.58). Catalysed by protein farnesyltransferase subunit beta: LOC308196254 (308196254); protein farnesyltransferase/geranylgeranyltransferase type-1 subunit alpha: FNTA (308185698).

Modules complete in this genome
- C10-C20 isoprenoid biosynthesis, non-plant eukaryotes (M00367)
